One subsystem of EMBL GEMs Streptomyces viridochromogenes DSM 40736, a genome-scale metabolic model of Streptomyces viridochromogenes DSM 40736: 4 reactions and 1 gene.
The model file names no subsystems; reactions are grouped by the subsystem or pathway that their identifiers have in BiGG, VMH, KEGG or MetaCyc, so a group may be only a fragment of its pathway.

1. DCPDPS
   Farnesyl diphosphate + 7 Isopentenyl diphosphate → 7 Diphosphate + (E,E,E,E,E,E,E,Z,Z) Decaprenyl diphosphate  (cytosol)

2. UDPDPS2
   Isopentenyl diphosphate + (E,E,E,E,E,E,E,Z,Z) Decaprenyl diphosphate → Diphosphate + Undecaprenyl diphosphate  (cytosol)
   Genes: WP_003990108.1

3. Decaprenyl synthase, EC 2.5.1.91
   Farnesyl diphosphate + 7 Isopentenyl diphosphate → 7 Diphosphate + All trans Decaprenyl diphosphate  (cytosol)

4. Undecaprenyl-diphosphate synthase
   Isopentenyl diphosphate + All trans Decaprenyl diphosphate → Diphosphate + Undecaprenyl diphosphate  (cytosol)
   Genes: WP_003990108.1

Subsystem: Polyprenyl Metabolism